# Carbon fixation pathways in prokaryotes - Glutamicibacter mysorens
KEGG pathway gmy00720
Organism: Glutamicibacter mysorens (Prokaryotes > Bacteria > Actinomycetota > Glutamicibacter)
The steps and any description are KEGG's general ones. This genome's genes are matched to them by orthology.
Class: Metabolism > Energy metabolism

Carbon fixation is an important pathway for autotrophs living in various environments. Plants and cyanobacteria fix CO2 as organic compounds using solar energy mainly by the reductive pentose phosphate cycle (also called Calvin cycle, Calvin-Benson cycle, or Calvin-Benson-Bassham cycle). There are, at least, five additional carbon fixation pathways known to exist in autotrophic bacteria and archaea, which differ in reducing compounds, energy source, and oxygen sensitivity of enzymes. (i) The reductive citric acid cycle (Arnon-Buchanan cycle) is found in microaerophiles and anaerobes, such as green sulfur bacteria. In one complete turn of this cycle, four molecules of CO2 are fixed by the enzymes that are sensitive to oxygen, resulting in the production of one molecule of oxaloacetate, which is itself an intermediate of the cycle. (ii) The reductive acetyl-CoA pathway (Wood-Ljungdahl pathway) is found in strictly anaerobic bacteria and archaea (Proteobacteria, Planctomycetes, Spirochaetes, and Euryarchaeota), some of which are methane-forming. A bifunctional enzyme, carbon monoxide dehydrogenase/acetyl-CoA synthase, catalyzes the reactions from CO2 to CO and from CO2 to a methyl group, and then to generate acetyl-CoA. (iii) The 3-hydroxypropionate bicycle is found in some green non-sulphur bacteria of the family Chloroflexaceae. In one complete turn of this bicycle, three molecules of bicarbonate are converted into one molecule of pyruvate. In addition, this bicycle provides the secondary benefit of useful intermediates for biosynthesis: acetyl-CoA, glyoxylate, and succinyl-CoA. (iv) The hydroxypropionate-hydroxybutyrate cycle is found in aerobic Crenarchaeota, Acidianus, Metallosphaera, and Sulfolobales. Some of the intermediates and the carboxylation reactions are the same as in the 3-hydroxypropionate bicycle. One complete turn of this cycle generates two molecules of acetyl-CoA, one of which is reutilized in the the cycle and the other is removed for cell material biosynthesis. (v) The dicarboxylate-hydroxybutyrate cycle was named after its intermediates: succinate (a kind of dicarboxylate) and hydroxybutyrate. This cycle has been found only in Ignicoccus hospitals, a strictly anaerobic hyperthermophilic archaea. Recent genome study suggests that this cycle may exist in Desulfurococcales (to which Ignicoccus belongs) and Thermoproteales (a taxon close to the origin of archaea). The first half of the cycle, from acetyl-CoA to succinate-CoA, corresponds to the reductive citric acid cycle and the latter half of the cycle, from succinate-CoA to two molecules of acetyl-CoA, corresponds to the hydroxypropionate-hydroxybutyrate cycle.

Reactions:
- Succinate <=> Fumarate. Quinone + Succinate <=> Hydroquinone + Fumarate (R02164, EC 1.3.5.1). Catalysed by succinate dehydrogenase flavoprotein subunit: sdhA (XH9_05055), XH9_16725; succinate dehydrogenase iron-sulfur subunit: XH9_05060; succinate dehydrogenase cytochrome b subunit: sdhC (XH9_05045); succinate dehydrogenase membrane anchor subunit: XH9_05050.
- Fumarate <=> (S)-Malate. (S)-Malate <=> Fumarate + H2O (R01082, EC 4.2.1.2). Catalysed by fumarate hydratase, class I: XH9_12875; fumarate hydratase, class II: XH9_04855.
- Acetoacetyl-CoA => Acetyl-CoA. 2 Acetyl-CoA <=> CoA + Acetoacetyl-CoA (R00238, EC 2.3.1.9). Catalysed by acetyl-CoA C-acetyltransferase: XH9_00575, XH9_11330, XH9_16045.
- Pyruvate => Oxaloacetate. ATP + Pyruvate + HCO3- <=> ADP + Orthophosphate + Oxaloacetate (R00344, EC 6.4.1.1). Catalysed by pyruvate carboxylase: XH9_02735.
- Succinate => Succinyl-CoA. ATP + Succinate + CoA <=> ADP + Orthophosphate + Succinyl-CoA (R00405, EC 6.2.1.5). Catalysed by succinyl-CoA synthetase alpha subunit: sucD (XH9_05835); succinyl-CoA synthetase beta subunit: sucC (XH9_05840).
- 2-Oxoglutarate => Isocitrate. Isocitrate + NADP+ <=> 2-Oxoglutarate + CO2 + NADPH + H+ (R00267, EC 1.1.1.42). Catalysed by isocitrate dehydrogenase: XH9_05440.
- Isocitrate => cis-Aconitate. Isocitrate <=> cis-Aconitate + H2O (R01900, EC 4.2.1.3). Catalysed by aconitate hydratase A / 2-methylisocitrate dehydratase: acnA (XH9_15410).
- cis-Aconitate => Citrate. Citrate <=> cis-Aconitate + H2O (R01325, EC 4.2.1.3). Catalysed by aconitate hydratase A / 2-methylisocitrate dehydratase: acnA.
- Formate + Tetrahydrofolate => 10-Formyltetrahydrofolate. Tetrahydrofolate + Formate + ATP <=> ADP + Orthophosphate + 10-Formyltetrahydrofolate (R00943, EC 6.3.4.3). Catalysed by formate--tetrahydrofolate ligase: XH9_05465.
- 10-Formyltetrahydrofolate => 5,10-Methenyltetrahydrofolate. 5,10-Methenyltetrahydrofolate + H2O <=> 10-Formyltetrahydrofolate + H+ (R01655, EC 3.5.4.9). Catalysed by methylenetetrahydrofolate dehydrogenase (NADP+) / methenyltetrahydrofolate cyclohydrolase: XH9_05135, XH9_09755; methenyltetrahydrofolate cyclohydrolase: XH9_09750.
- 5,10-Methenyltetrahydrofolate => 5,10-Methylenetetrahydrofolate. 5,10-Methylenetetrahydrofolate + NADP+ <=> 5,10-Methenyltetrahydrofolate + NADPH (R01220, EC 1.5.1.5). Catalysed by methylenetetrahydrofolate dehydrogenase (NADP+) / methenyltetrahydrofolate cyclohydrolase: XH9_05135, XH9_09755.
- Acetate => Acetyl-CoA. ATP + Acetate + CoA <=> AMP + Diphosphate + Acetyl-CoA (R00235, EC 6.2.1.1). Catalysed by acetyl-CoA synthetase: XH9_01255, XH9_01260, acs (XH9_07305), acs (XH9_13145).
